Organism: Oryza brachyantha
Source: MapMan bin assignment (PLAZA 5.0)

Genes assigned to this bin (2):
- LOC102722237 (40S ribosomal protein S25-4)
- LOC102707518 (40S ribosomal protein S25-2-like)

MapMan bin: Protein biosynthesis > ribosome biogenesis > small ribosomal subunit (SSU) > SSU proteome > component RPS25
Identifier: 17.1.3.1.26
Parent bin: Protein biosynthesis > ribosome biogenesis > small ribosomal subunit (SSU) > SSU proteome
